Pyridoxal 5'-phosphate salvage in Paenirhodobacter hankyongi

Class: Cofactor metabolism. Proteins placed by automatic annotation (unreviewed entries).

Sub-pathway: pyridoxal 5'-phosphate from pyridoxine 5'-phosphate
Step 1 of 1: pyridoxal 5'-phosphate synthase (EC 1.4.3.5). Genes: pdxH (DYS74_12130, A0A421BMK4)
  pyridoxine 5'-phosphate + O2 = pyridoxal 5'-phosphate + H2O2 [RHEA:15149]
  pyridoxamine 5'-phosphate + O2 + H2O = pyridoxal 5'-phosphate + H2O2 + NH4(+) [RHEA:15817]
